Regulon: AHYPO_015713 targets
Species: Amaranthus hypochondriacus
Database: PlantRegMap
Method: promoter scan with the factor's binding motif, no further support

Genes with the motif in their promoter (1800):
AHYPO_011521, AHYPO_015637, AHYPO_011623, AHYPO_000598, AHYPO_004609, AHYPO_012776, AHYPO_021178, AHYPO_003920, AHYPO_022261, AHYPO_015769, AHYPO_004398, AHYPO_014328, AHYPO_005754, AHYPO_021341, AHYPO_003877, AHYPO_003844, AHYPO_014910, AHYPO_022076, AHYPO_009299, AHYPO_000125, AHYPO_021453, AHYPO_009137, AHYPO_009196, AHYPO_013913, AHYPO_007103,
AHYPO_017848, AHYPO_000229, AHYPO_003417, AHYPO_005576, AHYPO_004991, AHYPO_005121, AHYPO_016283, AHYPO_003590, AHYPO_017064, AHYPO_002480, AHYPO_002508, AHYPO_013092, AHYPO_013174, AHYPO_009284, AHYPO_012849, AHYPO_012304, AHYPO_007106, AHYPO_018132, AHYPO_017768, AHYPO_005032, AHYPO_011782, AHYPO_011354, AHYPO_020253, AHYPO_016679, AHYPO_016267,
AHYPO_010260, AHYPO_003365, AHYPO_009748, AHYPO_015705, AHYPO_014498, AHYPO_004628, AHYPO_022115, AHYPO_007763, AHYPO_015835, AHYPO_007683, AHYPO_013983, AHYPO_014891, AHYPO_021897, AHYPO_005222, AHYPO_001453, AHYPO_020713, AHYPO_011861, AHYPO_001836, AHYPO_005453, AHYPO_020951, AHYPO_002417, AHYPO_017737, AHYPO_012710, AHYPO_015223, AHYPO_007066,
AHYPO_001960, AHYPO_017457, AHYPO_006083, AHYPO_005520, AHYPO_015426, AHYPO_018417, AHYPO_001160, AHYPO_001147, AHYPO_019511, AHYPO_014941, AHYPO_012473, AHYPO_016815, AHYPO_016457, AHYPO_008576, AHYPO_012653, AHYPO_000192, AHYPO_020585, AHYPO_001507, AHYPO_001766, AHYPO_002020, AHYPO_002180, AHYPO_006123, AHYPO_008417, AHYPO_008197, AHYPO_020157,
AHYPO_018189, AHYPO_004549, AHYPO_021719, AHYPO_011985, AHYPO_009015, AHYPO_021875, AHYPO_011729, AHYPO_008293, AHYPO_011591, AHYPO_000301, AHYPO_014818, AHYPO_010800, AHYPO_004245, AHYPO_019812, AHYPO_011280, AHYPO_004237, AHYPO_005724, AHYPO_000946, AHYPO_015113, AHYPO_012008, AHYPO_011983, AHYPO_005303, AHYPO_015066, AHYPO_008472, AHYPO_005016,
AHYPO_002003, AHYPO_013492, AHYPO_004655, AHYPO_000191, AHYPO_019691, AHYPO_022448, AHYPO_016294, AHYPO_008601, AHYPO_011487, AHYPO_008835, AHYPO_012884, AHYPO_008256, AHYPO_020194, AHYPO_013311, AHYPO_013713, AHYPO_015119, AHYPO_003753, AHYPO_017733, AHYPO_016416, AHYPO_001911, AHYPO_000345, AHYPO_000596, AHYPO_020581, AHYPO_012286, AHYPO_008016,
AHYPO_005361, AHYPO_014156, AHYPO_019699, AHYPO_013490, AHYPO_006351, AHYPO_011748, AHYPO_014479, AHYPO_006331, AHYPO_016571, AHYPO_022342, AHYPO_012287, AHYPO_005806, AHYPO_007340, AHYPO_015959, AHYPO_013680, AHYPO_001135, AHYPO_012014, AHYPO_022805, AHYPO_002826, AHYPO_007614, AHYPO_010927, AHYPO_005746, AHYPO_004296, AHYPO_003929, AHYPO_021602,
AHYPO_010623, AHYPO_010129, AHYPO_015084, AHYPO_008707, AHYPO_007113, AHYPO_011907, AHYPO_000453, AHYPO_002053, AHYPO_009024, AHYPO_017735, AHYPO_004786, AHYPO_009833, AHYPO_001036, AHYPO_016517, AHYPO_001641, AHYPO_010304, AHYPO_001418, AHYPO_005578, AHYPO_018495, AHYPO_008959, AHYPO_011327, AHYPO_014249, AHYPO_012457, AHYPO_005502, AHYPO_020048,
AHYPO_019439, AHYPO_001899, AHYPO_020950, AHYPO_014674, AHYPO_016963, AHYPO_004964, AHYPO_001933, AHYPO_018849, AHYPO_004101, AHYPO_004070, AHYPO_009819, AHYPO_017436, AHYPO_009484, AHYPO_004949, AHYPO_018833, AHYPO_018040, AHYPO_005412, AHYPO_008961, AHYPO_005409, AHYPO_020634, AHYPO_005432, AHYPO_006024, AHYPO_016955, AHYPO_005844, AHYPO_011868,
AHYPO_016100, AHYPO_003008, AHYPO_006567, AHYPO_022655, AHYPO_015460, AHYPO_006853, AHYPO_016954, AHYPO_009220, AHYPO_008319, AHYPO_006419, AHYPO_009022, AHYPO_003799, AHYPO_012772, AHYPO_017230, AHYPO_020362, AHYPO_022239, AHYPO_005114, AHYPO_021643, AHYPO_002914, AHYPO_020072, AHYPO_007615, AHYPO_020054, AHYPO_014748, AHYPO_015130, AHYPO_020975,
AHYPO_002971, AHYPO_000318, AHYPO_009626, AHYPO_002063, AHYPO_009536, AHYPO_018597, AHYPO_018181, AHYPO_011675, AHYPO_018399, AHYPO_019851, AHYPO_020180, AHYPO_000562, AHYPO_012918, AHYPO_000104, AHYPO_002266, AHYPO_021059, AHYPO_008460, AHYPO_005393, AHYPO_008594, AHYPO_001068, AHYPO_019117, AHYPO_003689, AHYPO_018714, AHYPO_021903, AHYPO_016464,
AHYPO_009081, AHYPO_018954, AHYPO_006441, AHYPO_020689, AHYPO_014851, AHYPO_012446, AHYPO_015488, AHYPO_000852, AHYPO_014300, AHYPO_018589, AHYPO_022260, AHYPO_007695, AHYPO_006344, AHYPO_017263, AHYPO_007894, AHYPO_014265, AHYPO_015081, AHYPO_010775, AHYPO_006725, AHYPO_021518, AHYPO_001056, AHYPO_011598, AHYPO_018174, AHYPO_017707, AHYPO_020880,
AHYPO_019780, AHYPO_021564, AHYPO_006420, AHYPO_007096, AHYPO_022760, AHYPO_020527, AHYPO_017347, AHYPO_009515, AHYPO_021971, AHYPO_012191, AHYPO_009163, AHYPO_000147, AHYPO_003369, AHYPO_016687, AHYPO_019369, AHYPO_006221, AHYPO_009538, AHYPO_019636, AHYPO_015118, AHYPO_019085, AHYPO_017216, AHYPO_017138, AHYPO_008373, AHYPO_020882, AHYPO_015674,
AHYPO_000412, AHYPO_021918, AHYPO_006002, AHYPO_002361, AHYPO_019058, AHYPO_009232, AHYPO_012108, AHYPO_004795, AHYPO_020692, AHYPO_013966, AHYPO_009563, AHYPO_013506, AHYPO_009426, AHYPO_021569, AHYPO_008639, AHYPO_009453, AHYPO_002579, AHYPO_008794, AHYPO_021275, AHYPO_003150, AHYPO_000910, AHYPO_006029, AHYPO_019063, AHYPO_000036, AHYPO_001916,
AHYPO_012860, AHYPO_018596, AHYPO_021892, AHYPO_014790, AHYPO_009377, AHYPO_014778, AHYPO_011914, AHYPO_008203, AHYPO_007472, AHYPO_019139, AHYPO_019611, AHYPO_007866, AHYPO_003409, AHYPO_010451, AHYPO_008913, AHYPO_000398, AHYPO_003566, AHYPO_018031, AHYPO_001338, AHYPO_017720, AHYPO_020693, AHYPO_008407, AHYPO_015278, AHYPO_013009, AHYPO_001164,
AHYPO_006741, AHYPO_010232, AHYPO_000925, AHYPO_020610, AHYPO_000573, AHYPO_022212, AHYPO_020079, AHYPO_022881, AHYPO_022178, AHYPO_001704, AHYPO_002629, AHYPO_010676, AHYPO_000134, AHYPO_015411, AHYPO_002041, AHYPO_000735, AHYPO_009728, AHYPO_013843, AHYPO_015625, AHYPO_017301, AHYPO_003298, AHYPO_005399, AHYPO_003957, AHYPO_004260, AHYPO_011853,
AHYPO_010731, AHYPO_017953, AHYPO_018476, AHYPO_017229, AHYPO_012179, AHYPO_009557, AHYPO_004124, AHYPO_005437, AHYPO_006606, AHYPO_014098, AHYPO_005909, AHYPO_021044, AHYPO_021318, AHYPO_004908, AHYPO_001883, AHYPO_018917, AHYPO_003283, AHYPO_015770, AHYPO_002162, AHYPO_018443, AHYPO_013142, AHYPO_002069, AHYPO_006267, AHYPO_001079, AHYPO_004814,
AHYPO_014396, AHYPO_003368, AHYPO_021808, AHYPO_022098, AHYPO_010015, AHYPO_008654, AHYPO_007567, AHYPO_007271, AHYPO_017167, AHYPO_002217, AHYPO_000690, AHYPO_005663, AHYPO_008728, AHYPO_022017, AHYPO_022905, AHYPO_007283, AHYPO_008525, AHYPO_011119, AHYPO_015857, AHYPO_008783, AHYPO_009881, AHYPO_016563, AHYPO_016379, AHYPO_015373, AHYPO_003896,
AHYPO_002394, AHYPO_002135, AHYPO_015048, AHYPO_008439, AHYPO_004162, AHYPO_019916, AHYPO_015568, AHYPO_021393, AHYPO_012584, AHYPO_002349, AHYPO_011489, AHYPO_005519, AHYPO_000402, AHYPO_020699, AHYPO_020275, AHYPO_003835, AHYPO_005532, AHYPO_016945, AHYPO_007869, AHYPO_010872, AHYPO_002474, AHYPO_016843, AHYPO_014837, AHYPO_017117, AHYPO_019159,
AHYPO_017310, AHYPO_001772, AHYPO_018712, AHYPO_021135, AHYPO_002483, AHYPO_018997, AHYPO_004115, AHYPO_018276, AHYPO_007728, AHYPO_013751, AHYPO_020979, AHYPO_007825, AHYPO_003770, AHYPO_007566, AHYPO_010827, AHYPO_003834, AHYPO_019173, AHYPO_020763, AHYPO_006751, AHYPO_000057, AHYPO_018413, AHYPO_011319, AHYPO_000355, AHYPO_006886, AHYPO_004183,
AHYPO_004125, AHYPO_022376, AHYPO_010657, AHYPO_007632, AHYPO_001524, AHYPO_010053, AHYPO_001596, AHYPO_012919, AHYPO_010848, AHYPO_017833, AHYPO_006879, AHYPO_011104, AHYPO_016714, AHYPO_012539, AHYPO_011047, AHYPO_008314, AHYPO_013639, AHYPO_010977, AHYPO_007162, AHYPO_017679, AHYPO_020210, AHYPO_017368, AHYPO_014793, AHYPO_011346, AHYPO_015289,
AHYPO_019530, AHYPO_017245, AHYPO_020988, AHYPO_010349, AHYPO_019966, AHYPO_007549, AHYPO_015826, AHYPO_016676, AHYPO_017702, AHYPO_015475, AHYPO_009407, AHYPO_006578, AHYPO_002686, AHYPO_000551, AHYPO_020944, AHYPO_008086, AHYPO_020042, AHYPO_009869, AHYPO_000577, AHYPO_022031, AHYPO_005273, AHYPO_001030, AHYPO_013313, AHYPO_012389, AHYPO_014864,
AHYPO_019211, AHYPO_007902, AHYPO_019419, AHYPO_009876, AHYPO_006022, AHYPO_011032, AHYPO_011180, AHYPO_004172, AHYPO_018606, AHYPO_002103, AHYPO_022682, AHYPO_000537, AHYPO_005223, AHYPO_011439, AHYPO_007643, AHYPO_014516, AHYPO_004126, AHYPO_022974, AHYPO_017902, AHYPO_023020, AHYPO_007682, AHYPO_016266, AHYPO_002989, AHYPO_007797, AHYPO_022267,
AHYPO_006463, AHYPO_013614, AHYPO_019987, AHYPO_001591, AHYPO_007690, AHYPO_017332, AHYPO_012422, AHYPO_022215, AHYPO_013787, AHYPO_005290, AHYPO_022708, AHYPO_012898, AHYPO_012274, AHYPO_014999, AHYPO_008761, AHYPO_004763, AHYPO_013003, AHYPO_022906, AHYPO_001256, AHYPO_021035, AHYPO_018863, AHYPO_014553, AHYPO_015180, AHYPO_020364, AHYPO_012542,
AHYPO_010108, AHYPO_016594, AHYPO_022000, AHYPO_018322, AHYPO_007294, AHYPO_008939, AHYPO_001711, AHYPO_005011, AHYPO_006670, AHYPO_006170, AHYPO_017239, AHYPO_022629, AHYPO_019186, AHYPO_005033, AHYPO_002930, AHYPO_020458, AHYPO_018286, AHYPO_019350, AHYPO_001141, AHYPO_019448, AHYPO_000156, AHYPO_003156, AHYPO_019738, AHYPO_007315, AHYPO_012327,
AHYPO_002969, AHYPO_010032, AHYPO_019502, AHYPO_022663, AHYPO_019977, AHYPO_021427, AHYPO_005839, AHYPO_022278, AHYPO_003988, AHYPO_000092, AHYPO_000163, AHYPO_000195, AHYPO_002291, AHYPO_013123, AHYPO_019244, AHYPO_000013, AHYPO_008491, AHYPO_008593, AHYPO_001166, AHYPO_006471, AHYPO_013724, AHYPO_017364, AHYPO_022689, AHYPO_010921, AHYPO_016117,
AHYPO_000560, AHYPO_009255, AHYPO_006341, AHYPO_011183, AHYPO_009424, AHYPO_011025, AHYPO_015390, AHYPO_004221, AHYPO_013013, AHYPO_000945, AHYPO_003524, AHYPO_007242, AHYPO_004254, AHYPO_011321, AHYPO_004165, AHYPO_019060, AHYPO_010741, AHYPO_015402, AHYPO_022564, AHYPO_004571, AHYPO_013489, AHYPO_015737, AHYPO_004687, AHYPO_006092, AHYPO_023034,
AHYPO_006339, AHYPO_003163, AHYPO_006626, AHYPO_022530, AHYPO_014466, AHYPO_016873, AHYPO_015421, AHYPO_000438, AHYPO_004153, AHYPO_022157, AHYPO_016017, AHYPO_008568, AHYPO_021521, AHYPO_022673, AHYPO_012295, AHYPO_010397, AHYPO_019121, AHYPO_004166, AHYPO_019715, AHYPO_001756, AHYPO_013236, AHYPO_007692, AHYPO_012702, AHYPO_002947, AHYPO_013134,
AHYPO_004274, AHYPO_021697, AHYPO_001806, AHYPO_000915, AHYPO_017392, AHYPO_004883, AHYPO_008157, AHYPO_001274, AHYPO_009111, AHYPO_019333, AHYPO_004835, AHYPO_018027, AHYPO_008662, AHYPO_004819, AHYPO_016902, AHYPO_007498, AHYPO_000153, AHYPO_006004, AHYPO_011878, AHYPO_008320, AHYPO_003174, AHYPO_000611, AHYPO_002777, AHYPO_004130, AHYPO_000115,
AHYPO_021556, AHYPO_005084, AHYPO_022043, AHYPO_003662, AHYPO_021542, AHYPO_007635, AHYPO_022202, AHYPO_009847, AHYPO_014880, AHYPO_014937, AHYPO_005369, AHYPO_016078, AHYPO_005608, AHYPO_003280, AHYPO_009737, AHYPO_013452, AHYPO_009937, AHYPO_012773, AHYPO_016938, AHYPO_006080, AHYPO_007698, AHYPO_019073, AHYPO_009877, AHYPO_019423, AHYPO_015216,
AHYPO_019963, AHYPO_005776, AHYPO_018205, AHYPO_014412, AHYPO_009142, AHYPO_014996, AHYPO_016847, AHYPO_015590, AHYPO_015671, AHYPO_011635, AHYPO_004503, AHYPO_016415, AHYPO_022758, AHYPO_002617, AHYPO_014125, AHYPO_016160, AHYPO_007685, AHYPO_010123, AHYPO_008558, AHYPO_004833, AHYPO_013707, AHYPO_021230, AHYPO_006873, AHYPO_002402, AHYPO_005929,
AHYPO_002791, AHYPO_016637, AHYPO_018841, AHYPO_013911, AHYPO_002624, AHYPO_004331, AHYPO_010122, AHYPO_020696, AHYPO_015542, AHYPO_019128, AHYPO_018116, AHYPO_003415, AHYPO_022237, AHYPO_006711, AHYPO_013758, AHYPO_002723, AHYPO_015351, AHYPO_009435, AHYPO_017597, AHYPO_003445, AHYPO_002428, AHYPO_017540, AHYPO_009087, AHYPO_000159, AHYPO_011804,
AHYPO_014883, AHYPO_003959, AHYPO_009125, AHYPO_022580, AHYPO_014685, AHYPO_008125, AHYPO_000063, AHYPO_012484, AHYPO_001691, AHYPO_007625, AHYPO_002494, AHYPO_016476, AHYPO_003474, AHYPO_006625, AHYPO_022735, AHYPO_016549, AHYPO_001461, AHYPO_018125, AHYPO_004907, AHYPO_018172, AHYPO_002952, AHYPO_001903, AHYPO_002564, AHYPO_005119, AHYPO_009049,
AHYPO_006016, AHYPO_022462, AHYPO_007968, AHYPO_010102, AHYPO_007569, AHYPO_014746, AHYPO_006845, AHYPO_014052, AHYPO_005096, AHYPO_011652, AHYPO_015547, AHYPO_018101, AHYPO_009259, AHYPO_010839, AHYPO_010265, AHYPO_005464, AHYPO_008924, AHYPO_005368, AHYPO_004720, AHYPO_016672, AHYPO_007960, AHYPO_005565, AHYPO_008141, AHYPO_020018, AHYPO_015128,
AHYPO_002277, AHYPO_003500, AHYPO_022531, AHYPO_021273, AHYPO_016880, AHYPO_002299, AHYPO_021454, AHYPO_002421, AHYPO_013334, AHYPO_007817, AHYPO_006607, AHYPO_015874, AHYPO_000975, AHYPO_014604, AHYPO_015711, AHYPO_005708, AHYPO_010445, AHYPO_018895, AHYPO_000912, AHYPO_006299, AHYPO_016867, AHYPO_001391, AHYPO_016477, AHYPO_017166, AHYPO_007328,
AHYPO_000098, AHYPO_020994, AHYPO_011309, AHYPO_008081, AHYPO_010799, AHYPO_011245, AHYPO_013532, AHYPO_021251, AHYPO_018319, AHYPO_004018, AHYPO_013039, AHYPO_003706, AHYPO_015810, AHYPO_001454, AHYPO_021168, AHYPO_014130, AHYPO_018396, AHYPO_011552, AHYPO_004329, AHYPO_003194, AHYPO_016524, AHYPO_003734, AHYPO_008307, AHYPO_016623, AHYPO_015336,
AHYPO_012854, AHYPO_017075, AHYPO_018615, AHYPO_005442, AHYPO_008825, AHYPO_021374, AHYPO_017903, AHYPO_001734, AHYPO_018171, AHYPO_004228, AHYPO_006740, AHYPO_001330, AHYPO_015276, AHYPO_019746, AHYPO_017851, AHYPO_020257, AHYPO_002867, AHYPO_014209, AHYPO_007441, AHYPO_015560, AHYPO_020543, AHYPO_002658, AHYPO_004679, AHYPO_012876, AHYPO_003657,
AHYPO_022622, AHYPO_015173, AHYPO_005029, AHYPO_020850, AHYPO_011265, AHYPO_014157, AHYPO_013175, AHYPO_022549, AHYPO_012081, AHYPO_002871, AHYPO_002351, AHYPO_022751, AHYPO_017534, AHYPO_004827, AHYPO_004235, AHYPO_015464, AHYPO_010495, AHYPO_017676, AHYPO_000441, AHYPO_001683, AHYPO_014697, AHYPO_013597, AHYPO_020195, AHYPO_004120, AHYPO_022345,
AHYPO_018226, AHYPO_007877, AHYPO_005218, AHYPO_008660, AHYPO_022972, AHYPO_007363, AHYPO_007686, AHYPO_013801, AHYPO_011469, AHYPO_002138, AHYPO_010477, AHYPO_019105, AHYPO_004303, AHYPO_002638, AHYPO_019403, AHYPO_011894, AHYPO_015935, AHYPO_021689, AHYPO_014829, AHYPO_017466, AHYPO_004506, AHYPO_020903, AHYPO_017531, AHYPO_005356, AHYPO_000166,
AHYPO_015863, AHYPO_007508, AHYPO_019928, AHYPO_018018, AHYPO_013326, AHYPO_017482, AHYPO_021296, AHYPO_010949, AHYPO_018299, AHYPO_011684, AHYPO_000226, AHYPO_001445, AHYPO_009221, AHYPO_012007, AHYPO_014275, AHYPO_001741, AHYPO_011182, AHYPO_012270, AHYPO_011347, AHYPO_004159, AHYPO_021070, AHYPO_018530, AHYPO_022863, AHYPO_013450, AHYPO_005352,
AHYPO_006897, AHYPO_003009, AHYPO_004255, AHYPO_005518, AHYPO_014558, AHYPO_022996, AHYPO_019262, AHYPO_008663, AHYPO_013420, AHYPO_015334, AHYPO_016501, AHYPO_019366, AHYPO_007049, AHYPO_013851, AHYPO_015275, AHYPO_021998, AHYPO_009098, AHYPO_000505, AHYPO_021481, AHYPO_020145, AHYPO_015137, AHYPO_001299, AHYPO_019723, AHYPO_019662, AHYPO_002380,
AHYPO_003958, AHYPO_008581, AHYPO_011198, AHYPO_012567, AHYPO_013381, AHYPO_005069, AHYPO_000531, AHYPO_018775, AHYPO_000840, AHYPO_007921, AHYPO_023037, AHYPO_015665, AHYPO_002847, AHYPO_014594, AHYPO_004810, AHYPO_019855, AHYPO_023015, AHYPO_022829, AHYPO_021856, AHYPO_005058, AHYPO_021946, AHYPO_010114, AHYPO_004629, AHYPO_002486, AHYPO_004105,
AHYPO_019365, AHYPO_009080, AHYPO_013179, AHYPO_006728, AHYPO_004834, AHYPO_001773, AHYPO_021534, AHYPO_001478, AHYPO_003069, AHYPO_002488, AHYPO_010900, AHYPO_008309, AHYPO_004447, AHYPO_003990, AHYPO_006140, AHYPO_020901, AHYPO_014099, AHYPO_014833, AHYPO_007130, AHYPO_006679, AHYPO_021535, AHYPO_017444, AHYPO_000175, AHYPO_006514, AHYPO_015945,
AHYPO_018447, AHYPO_007427, AHYPO_019160, AHYPO_011049, AHYPO_011247, AHYPO_014122, AHYPO_018478, AHYPO_001435, AHYPO_009065, AHYPO_015968, AHYPO_014460, AHYPO_006709, AHYPO_012723, AHYPO_015851, AHYPO_018676, AHYPO_021412, AHYPO_003898, AHYPO_000128, AHYPO_001907, AHYPO_012414, AHYPO_004467, AHYPO_018309, AHYPO_001943, AHYPO_005943, AHYPO_007671,
AHYPO_019185, AHYPO_008151, AHYPO_013650, AHYPO_020606, AHYPO_010034, AHYPO_012076, AHYPO_007248, AHYPO_009693, AHYPO_018562, AHYPO_016069, AHYPO_017456, AHYPO_013806, AHYPO_021443, AHYPO_001718, AHYPO_001397, AHYPO_011940, AHYPO_004930, AHYPO_004288, AHYPO_017818, AHYPO_005998, AHYPO_017318, AHYPO_020809, AHYPO_014905, AHYPO_002612, AHYPO_013352,
AHYPO_014272, AHYPO_007934, AHYPO_020881, AHYPO_016886, AHYPO_015154, AHYPO_016019, AHYPO_015763, AHYPO_001859, AHYPO_002673, AHYPO_012970, AHYPO_020276, AHYPO_011053, AHYPO_019668, AHYPO_007426, AHYPO_011114, AHYPO_012964, AHYPO_015511, AHYPO_013812, AHYPO_020716, AHYPO_003034, AHYPO_006639, AHYPO_002848, AHYPO_016556, AHYPO_016311, AHYPO_000001,
AHYPO_017927, AHYPO_021334, AHYPO_008975, AHYPO_000583, AHYPO_017155, AHYPO_009240, AHYPO_014647, AHYPO_001385, AHYPO_022126, AHYPO_006778, AHYPO_022786, AHYPO_018636, AHYPO_007455, AHYPO_019686, AHYPO_005657, AHYPO_002975, AHYPO_019565, AHYPO_016997, AHYPO_016683, AHYPO_001804, AHYPO_017548, AHYPO_008987, AHYPO_014945, AHYPO_006233, AHYPO_011802,
AHYPO_017758, AHYPO_001315, AHYPO_005294, AHYPO_003651, AHYPO_009177, AHYPO_022330, AHYPO_020940, AHYPO_001588, AHYPO_002833, AHYPO_017726, AHYPO_017161, AHYPO_020761, AHYPO_004818, AHYPO_021841, AHYPO_012335, AHYPO_019197, AHYPO_016767, AHYPO_022374, AHYPO_007710, AHYPO_017074, AHYPO_019705, AHYPO_013285, AHYPO_018488, AHYPO_020472, AHYPO_000385,
AHYPO_004205, AHYPO_008837, AHYPO_002107, AHYPO_002305, AHYPO_018151, AHYPO_016479, AHYPO_014861, AHYPO_019114, AHYPO_017522, AHYPO_003827, AHYPO_018515, AHYPO_001736, AHYPO_016447, AHYPO_012436, AHYPO_014484, AHYPO_002568, AHYPO_017408, AHYPO_006733, AHYPO_012046, AHYPO_015183, AHYPO_008378, AHYPO_014964, AHYPO_000903, AHYPO_019077, AHYPO_000123,
AHYPO_020315, AHYPO_000609, AHYPO_019761, AHYPO_020735, AHYPO_019371, AHYPO_013739, AHYPO_010881, AHYPO_018262, AHYPO_008415, AHYPO_010891, AHYPO_013300, AHYPO_005055, AHYPO_021060, AHYPO_012031, AHYPO_008708, AHYPO_005602, AHYPO_009140, AHYPO_009788, AHYPO_002729, AHYPO_021348, AHYPO_010104, AHYPO_002733, AHYPO_002803, AHYPO_005320, AHYPO_022247,
AHYPO_011196, AHYPO_015064, AHYPO_011176, AHYPO_022746, AHYPO_013648, AHYPO_007729, AHYPO_017855, AHYPO_007054, AHYPO_011849, AHYPO_022251, AHYPO_009321, AHYPO_008392, AHYPO_013268, AHYPO_003581, AHYPO_003243, AHYPO_014090, AHYPO_018406, AHYPO_006949, AHYPO_016137, AHYPO_017937, AHYPO_008592, AHYPO_001050, AHYPO_004452, AHYPO_022235, AHYPO_022732,
AHYPO_008894, AHYPO_014658, AHYPO_022833, AHYPO_016000, AHYPO_018767, AHYPO_008430, AHYPO_015888, AHYPO_012476, AHYPO_004856, AHYPO_012172, AHYPO_003326, AHYPO_019588, AHYPO_020575, AHYPO_004137, AHYPO_017990, AHYPO_016449, AHYPO_018123, AHYPO_008478, AHYPO_003416, AHYPO_021043, AHYPO_018671, AHYPO_005593, AHYPO_015839, AHYPO_019363, AHYPO_011883,
AHYPO_022944, AHYPO_014258, AHYPO_016036, AHYPO_014532, AHYPO_009257, AHYPO_004513, AHYPO_008753, AHYPO_011643, AHYPO_008288, AHYPO_010141, AHYPO_022762, AHYPO_020233, AHYPO_020117, AHYPO_019083, AHYPO_010763, AHYPO_015404, AHYPO_019226, AHYPO_015657, AHYPO_020863, AHYPO_005147, AHYPO_006215, AHYPO_004152, AHYPO_003625, AHYPO_000121, AHYPO_009176,
AHYPO_003455, AHYPO_004074, AHYPO_011276, AHYPO_007502, AHYPO_005116, AHYPO_002196, AHYPO_009013, AHYPO_000084, AHYPO_020236, AHYPO_002247, AHYPO_020022, AHYPO_022166, AHYPO_013005, AHYPO_012024, AHYPO_003250, AHYPO_005341, AHYPO_013211, AHYPO_021463, AHYPO_002796, AHYPO_013720, AHYPO_019473, AHYPO_018901, AHYPO_009020, AHYPO_003878, AHYPO_004974,
AHYPO_021854, AHYPO_005751, AHYPO_012842, AHYPO_010858, AHYPO_022820, AHYPO_002655, AHYPO_007275, AHYPO_021382, AHYPO_009019, AHYPO_017159, AHYPO_002793, AHYPO_008945, AHYPO_014200, AHYPO_022472, AHYPO_022275, AHYPO_014267, AHYPO_009811, AHYPO_010207, AHYPO_007043, AHYPO_005001, AHYPO_005353, AHYPO_005113, AHYPO_007509, AHYPO_021253, AHYPO_004084,
AHYPO_011808, AHYPO_015244, AHYPO_022884, AHYPO_017262, AHYPO_008577, AHYPO_010219, AHYPO_015284, AHYPO_007151, AHYPO_009169, AHYPO_004212, AHYPO_016823, AHYPO_008166, AHYPO_019952, AHYPO_019549, AHYPO_020749, AHYPO_009900, AHYPO_004393, AHYPO_004131, AHYPO_005355, AHYPO_013595, AHYPO_000790, AHYPO_012296, AHYPO_011585, AHYPO_006934, AHYPO_018723,
AHYPO_019656, AHYPO_005427, AHYPO_014045, AHYPO_005533, AHYPO_011005, AHYPO_001817, AHYPO_022565, AHYPO_019454, AHYPO_001195, AHYPO_012615, AHYPO_001296, AHYPO_010138, AHYPO_014552, AHYPO_007067, AHYPO_009451, AHYPO_009410, AHYPO_018269, AHYPO_007807, AHYPO_012985, AHYPO_020504, AHYPO_011399, AHYPO_001729, AHYPO_007967, AHYPO_006099, AHYPO_016640,
AHYPO_012433, AHYPO_016456, AHYPO_007806, AHYPO_017578, AHYPO_014499, AHYPO_019778, AHYPO_012793, AHYPO_016535, AHYPO_000834, AHYPO_020886, AHYPO_005935, AHYPO_004599, AHYPO_003203, AHYPO_003130, AHYPO_006622, AHYPO_009951, AHYPO_015478, AHYPO_011610, AHYPO_010587, AHYPO_009266, AHYPO_001715, AHYPO_004075, AHYPO_009745, AHYPO_010080, AHYPO_015032,
AHYPO_004438, AHYPO_020460, AHYPO_005950, AHYPO_013819, AHYPO_011037, AHYPO_009164, AHYPO_022132, AHYPO_009310, AHYPO_019323, AHYPO_008906, AHYPO_018780, AHYPO_020179, AHYPO_005651, AHYPO_000654, AHYPO_018445, AHYPO_000244, AHYPO_006410, AHYPO_015925, AHYPO_019696, AHYPO_012405, AHYPO_012874, AHYPO_002737, AHYPO_017304, AHYPO_008281, AHYPO_009612,
AHYPO_002898, AHYPO_006968, AHYPO_005005, AHYPO_003939, AHYPO_009815, AHYPO_021265, AHYPO_002654, AHYPO_003072, AHYPO_014639, AHYPO_006528, AHYPO_013466, AHYPO_011009, AHYPO_015952, AHYPO_015217, AHYPO_022811, AHYPO_008973, AHYPO_013187, AHYPO_002742, AHYPO_016998, AHYPO_000756, AHYPO_013926, AHYPO_014103, AHYPO_021932, AHYPO_013008, AHYPO_020517,
AHYPO_003162, AHYPO_011491, AHYPO_020244, AHYPO_014588, AHYPO_000114, AHYPO_016708, AHYPO_008666, AHYPO_003631, AHYPO_004006, AHYPO_008097, AHYPO_000714, AHYPO_011969, AHYPO_018472, AHYPO_016965, AHYPO_018030, AHYPO_013378, AHYPO_006151, AHYPO_014535, AHYPO_023001, AHYPO_005309, AHYPO_015581, AHYPO_017160, AHYPO_007871, AHYPO_018041, AHYPO_008348,
AHYPO_010315, AHYPO_001558, AHYPO_019546, AHYPO_018015, AHYPO_013469, AHYPO_018141, AHYPO_022933, AHYPO_004982, AHYPO_016885, AHYPO_009736, AHYPO_018073, AHYPO_007731, AHYPO_004279, AHYPO_006880, AHYPO_016792, AHYPO_017623, AHYPO_014037, AHYPO_003506, AHYPO_021802, AHYPO_003502, AHYPO_009129, AHYPO_001852, AHYPO_006702, AHYPO_010287, AHYPO_003722,
AHYPO_003801, AHYPO_019281, AHYPO_007221, AHYPO_010118, AHYPO_014951, AHYPO_017785, AHYPO_009330, AHYPO_015144, AHYPO_009224, AHYPO_020084, AHYPO_014835, AHYPO_006168, AHYPO_010136, AHYPO_004914, AHYPO_013107, AHYPO_001925, AHYPO_013298, AHYPO_003401, AHYPO_018888, AHYPO_007517, AHYPO_001189, AHYPO_006287, AHYPO_003513, AHYPO_019708, AHYPO_005836,
AHYPO_012652, AHYPO_017084, AHYPO_008476, AHYPO_001977, AHYPO_012628, AHYPO_013765, AHYPO_009941, AHYPO_013963, AHYPO_017555, AHYPO_013345, AHYPO_016822, AHYPO_019282, AHYPO_022569, AHYPO_012209, AHYPO_000086, AHYPO_013079, AHYPO_003348, AHYPO_002345, AHYPO_018757, AHYPO_009707, AHYPO_017183, AHYPO_004582, AHYPO_013219, AHYPO_012598, AHYPO_009193,
AHYPO_000774, AHYPO_022487, AHYPO_004966, AHYPO_004611, AHYPO_014196, AHYPO_004805, AHYPO_020837, AHYPO_005882, AHYPO_018840, AHYPO_001333, AHYPO_016173, AHYPO_010987, AHYPO_002190, AHYPO_012775, AHYPO_002801, AHYPO_004402, AHYPO_011477, AHYPO_013125, AHYPO_013769, AHYPO_017348, AHYPO_017322, AHYPO_015964, AHYPO_020990, AHYPO_004340, AHYPO_017564,
AHYPO_022122, AHYPO_006066, AHYPO_020591, AHYPO_020016, AHYPO_003039, AHYPO_007097, AHYPO_009517, AHYPO_015942, AHYPO_009959, AHYPO_004885, AHYPO_010182, AHYPO_006494, AHYPO_013138, AHYPO_018306, AHYPO_010369, AHYPO_002258, AHYPO_021589, AHYPO_004826, AHYPO_010343, AHYPO_015039, AHYPO_016169, AHYPO_007684, AHYPO_012205, AHYPO_006632, AHYPO_003656,
AHYPO_008094, AHYPO_010017, AHYPO_022756, AHYPO_018542, AHYPO_001095, AHYPO_017811, AHYPO_000329, AHYPO_021354, AHYPO_016622, AHYPO_004479, AHYPO_017184, AHYPO_008310, AHYPO_006169, AHYPO_021017, AHYPO_020095, AHYPO_008442, AHYPO_019362, AHYPO_013295, AHYPO_007439, AHYPO_018284, AHYPO_004413, AHYPO_013974, AHYPO_008361, AHYPO_002100, AHYPO_011290,
AHYPO_000980, AHYPO_007480, AHYPO_000055, AHYPO_017085, AHYPO_014023, AHYPO_022116, AHYPO_013341, AHYPO_019031, AHYPO_006698, AHYPO_015930, AHYPO_010951, AHYPO_013261, AHYPO_012493, AHYPO_004792, AHYPO_010212, AHYPO_020399, AHYPO_007691, AHYPO_002052, AHYPO_012747, AHYPO_003245, AHYPO_022341, AHYPO_013939, AHYPO_003290, AHYPO_010227, AHYPO_009009,
AHYPO_019258, AHYPO_009158, AHYPO_011580, AHYPO_011680, AHYPO_005209, AHYPO_003291, AHYPO_004167, AHYPO_022222, AHYPO_022939, AHYPO_000943, AHYPO_013918, AHYPO_017709, AHYPO_010882, AHYPO_001621, AHYPO_014670, AHYPO_015916, AHYPO_007523, AHYPO_022333, AHYPO_016369, AHYPO_018952, AHYPO_006574, AHYPO_011644, AHYPO_012435, AHYPO_000407, AHYPO_020209,
AHYPO_015707, AHYPO_013976, AHYPO_022441, AHYPO_022533, AHYPO_012210, AHYPO_021402, AHYPO_009109, AHYPO_008631, AHYPO_002271, AHYPO_006079, AHYPO_009540, AHYPO_007503, AHYPO_010111, AHYPO_016156, AHYPO_016890, AHYPO_016593, AHYPO_005327, AHYPO_021498, AHYPO_011504, AHYPO_016115, AHYPO_015205, AHYPO_016316, AHYPO_017983, AHYPO_002242, AHYPO_014173,
AHYPO_006352, AHYPO_013861, AHYPO_017798, AHYPO_011211, AHYPO_011404, AHYPO_010826, AHYPO_002167, AHYPO_016899, AHYPO_013784, AHYPO_015117, AHYPO_007955, AHYPO_021050, AHYPO_007835, AHYPO_010679, AHYPO_008622, AHYPO_018090, AHYPO_001023, AHYPO_010560, AHYPO_011744, AHYPO_015631, AHYPO_021627, AHYPO_012913, AHYPO_021270, AHYPO_016537, AHYPO_004224,
AHYPO_010263, AHYPO_001630, AHYPO_019346, AHYPO_003328, AHYPO_006586, AHYPO_002338, AHYPO_008099, AHYPO_002831, AHYPO_008667, AHYPO_011384, AHYPO_010152, AHYPO_002991, AHYPO_001846, AHYPO_001598, AHYPO_019802, AHYPO_013082, AHYPO_012915, AHYPO_007563, AHYPO_012909, AHYPO_007278, AHYPO_003491, AHYPO_020480, AHYPO_015378, AHYPO_012104, AHYPO_017858
